RNA polymerase in Salinivirga cyanobacteriivorans L21-Spi-D4

Genome GCF_001443605.1 (Bacteroidota); 6 of 16 orthologous groups present.

- RpoA, DNA-directed RNA polymerase, alpha subunit/40 kD subunit (COG0202): L21SP5_RS15105 (WP_057954041.1, 331 aa)
- RpoB, DNA-directed RNA polymerase, beta subunit/140 kD subunit (COG0085): L21SP5_RS05495 (WP_057952283.1, 1271 aa)
- RpoC, DNA-directed RNA polymerase, beta' subunit/160 kD subunit (COG0086): L21SP5_RS05490 (WP_057952282.1, 1423 aa)
- RpoD, DNA-directed RNA polymerase, sigma subunit (sigma70/sigma32) (COG0568): L21SP5_RS06495 (WP_057952468.1, 287 aa), L21SP5_RS18655 (WP_057954666.1, 286 aa)
- RpoE, DNA-directed RNA polymerase specialized sigma subunit, sigma24 family (COG1595): L21SP5_RS00035 (WP_057951330.1, 176 aa), L21SP5_RS01590 (WP_057951572.1, 196 aa), L21SP5_RS02655 (WP_057951765.1, 187 aa), L21SP5_RS04500 (WP_057952102.1, 207 aa), L21SP5_RS06055 (WP_057952384.1, 182 aa), L21SP5_RS07175 (WP_157754587.1, 340 aa), L21SP5_RS09130 (WP_237214967.1, 163 aa), L21SP5_RS09160 (WP_057952957.1, 195 aa), L21SP5_RS09330 (WP_057952987.1, 190 aa), L21SP5_RS09720 (WP_057953058.1, 161 aa), L21SP5_RS09955 (WP_057953103.1, 183 aa), L21SP5_RS13270 (WP_057953702.1, 166 aa), L21SP5_RS14730 (WP_057953969.1, 179 aa), L21SP5_RS15175 (WP_057954054.1, 167 aa), L21SP5_RS16105 (WP_057954228.1, 168 aa), L21SP5_RS19100 (WP_057954742.1, 150 aa)
- RpoN, DNA-directed RNA polymerase specialized sigma subunit, sigma54 homolog (COG1508): L21SP5_RS09455 (WP_057953011.1, 483 aa)
Not found in this genome: RpoE (COG3343), RpoEps (COG5503), RpoF (COG1460), RpoZ (COG1758), FliA (COG1191), RPB5 (COG2012), RPB7 (COG1095), RPB9 (COG1594), RPB11 (COG1761), RPC10 (COG1996)
